Organism: archaeon GW2011 AR15, genome GCA_000830295.1 (Other_Archaea); 1 of 9 orthologous groups of one pathway present.

- UbiG, 2-polyprenyl-6-hydroxyphenol methylase (COG2227; EC 2.1.1.222): QT06_C0001G0510 (AJF61350.1, 256 aa), QT06_C0001G0613 (AJF61453.1, 253 aa), QT06_C0001G1228 (AJF62047.1, 221 aa)
Not found in this genome: UbiC (COG3161), UbiA (COG0382), UbiD (COG0043), UbiX (COG0163), UbiH (COG0654), AarF (COG0661), COQ7 (COG2941), COQ4 (COG5031)

Pathway or system: Ubiquinone biosynthesis.
